# Cell wall organisation > lignin > monolignol conjugation and polymerization > lignin laccase

Organism: Oryza sativa ssp. japonica
Source: MapMan bin assignment (PLAZA 5.0)

Genes assigned to this bin (6):
LOC4339001, LOC4327501, LOC4339004, LOC4332400, LOC4327500, LOC4339003

Identifier: 21.6.2.2
Parent bin: Cell wall organisation > lignin > monolignol conjugation and polymerization
